Organism: Ceratocystis platani. Proteins placed by automatic annotation (unreviewed entries).

Sub-pathway: acetoacetate from (S)-3-hydroxy-3-methylglutaryl-CoA
Step 1 of 1: hydroxymethylglutaryl-CoA lyase (EC 4.1.3.4). Genes: mvaB (CFO_g96, A0A0F8BYF7)
  (3S)-3-hydroxy-3-methylglutaryl-CoA = acetoacetate + acetyl-CoA [RHEA:24404]

Pathway: (S)-3-hydroxy-3-methylglutaryl-CoA degradation (metabolic intermediate metabolism) in Ceratocystis platani.
